A KEGG organism pathway
Organism: Oratosquilla oratoria (Japanese mantis shrimp) (Eukaryotes > Animals > other Arthropods > Crustaceans)
Genes are placed on KEGG's reference pathway by orthology. The organism may not use every step.
Only part of this genome's gene assignments is listed here.

Interactions and regulation (reference wiring, genes placed by orthology):
  Key: -> activation, -| inhibition, => induced expression, =| repressed expression, --- binding, -+- dissociation, ..> indirect effect, -/- lost interaction, ... state change.
  the complex of btv/sw + Rab7 --- 143033905 [TUBB]/143036925 [TUBB]

Genes:
  143032393: phosphatidylinositol 3-kinase [K00914; EC 2.7.1.137]
  Pi3K59F (143032410): phosphatidylinositol 3-kinase [K00914; EC 2.7.1.137]
  fab1 (143026246): 1-phosphatidylinositol-3-phosphate 5-kinase [K00921; EC 2.7.1.150]
  143037477: alkaline phosphatase-like isoform X1 [K01077; EC 3.1.3.1]
  143026292: cathepsin B-like [K01363; EC 3.4.22.1]
  143027224: cathepsin B-like [K01363; EC 3.4.22.1]
  143022077: procathepsin L-like [K01365; EC 3.4.22.15]
  CtsL1 (143022111): (RefSeq) cathepsin L [K01365; EC 3.4.22.15]
  143029847: procathepsin L-like [K01365; EC 3.4.22.15]
  143029849: procathepsin L-like [K01365; EC 3.4.22.15]
  cathD (143018572): (RefSeq) cathepsin D [K01379; EC 3.4.23.5]
  143028221: lysosomal aspartic protease-like [K01379; EC 3.4.23.5]
  shi (143026300): dynamin 1/3 [K01528; EC 3.6.5.5]
  VhaSFD (143034373): V-type H+-transporting ATPase subunit H [K02144]
  VhaAC39-1 (143037212): V-type H+-transporting ATPase subunit d [K02146]
  Vha55 (143037502): V-type H+-transporting ATPase subunit B [K02147]
  Vha44 (143038855): V-type H+-transporting ATPase subunit C [K02148]
  143027743: V-type H+-transporting ATPase subunit D [K02149]
  Vha14-1 (143022439): V-type H+-transporting ATPase subunit F [K02151]
  Vha13 (143039465): V-type H+-transporting ATPase subunit G [K02152]
  143035820: V-type H+-transporting ATPase subunit e [K02153]
  Vha100-1 (143026260): V-type H+-transporting ATPase subunit a [K02154]
  143023440: V-type proton ATPase 16 kDa proteolipid subunit c [K02155]
  Pi3K21B (143022152): phosphoinositide-3-kinase regulatory subunit alpha/beta/delta [K02649]
  VhaPPA1-1 (143034441): V-type H+-transporting ATPase 21kDa proteolipid subunit [K03661]
  143037853: V-type H+-transporting ATPase S1 subunit [K03662]
  Mtl (143027126): Ras-related C3 botulinum toxin substrate 1 [K04392]
  Rac1 (143031159): Ras-related C3 botulinum toxin substrate 1 [K04392]
  143040276: dynactin 1 [K04648]
  143020737: mannose receptor, C type [K06560]
  143019606: macrophage mannose receptor 1-like [K06563]
  143026313: protein transport protein SEC61 subunit gamma and related proteins [K07342]
  143033905: tubulin beta-1 chain-like [K07375]
  143036925: tubulin beta-2B chain-like [K07375]
  Rab7 (143032743): Ras-related protein Rab-7A [K07897; EC 3.6.5.2]
  143033492: calnexin-like isoform X1 [K08054]
  Calr (143028546): (RefSeq) calreticulin [K08057]
  Atg12 (143036479): ubiquitin-like protein ATG12 [K08336]
  Atg7 (143023051): ubiquitin-like modifier-activating enzyme ATG7 [K08337]
  Atg5 (143034043): autophagy-related protein 5 [K08339]
  143035276: GABA(A) receptor-associated protein [K08341]
  143024886: cysteine protease ATG4B-like isoform X1 [K08342; EC 3.4.22.-]
  143026350: syntaxin 7 [K08488]
  Syx18 (143023119): syntaxin 18 [K08492]
  143027733: vesicle-associated membrane protein 7 [K08515]
  143021063: vesicle transport protein SEC22 [K08517]
  Sec61beta (143025506): protein transport protein SEC61 subunit beta [K09481]
  btv (143033283): dynein cytoplasmic 2 heavy chain [K10414]
  sw (143019648): dynein cytoplasmic 1 intermediate chain [K10415]
  143017772: dynein cytoplasmic 2 light intermediate chain [K10417]
  143027595: dynein light chain LC8-type [K10418]
  143029170: dynein light chain roadblock-type [K10419]
  Dlc90F (143029926): dynein light chain Tctex-type 1/3 [K10420]
  DCTN2-p50 (143029872): dynactin 2 [K10424]
  DCTN3-p24 (143026361): dynactin 3 [K10425]
  DCTN5-p25 (143022954): dynactin 5 [K10427]
  143028535: microtubule-associated protein 1 light chain [K10435]
  143024973: aminopeptidase N-like isoform X1 [K11140; EC 3.4.11.2]
  Hrs (143026356): hepatocyte growth factor-regulated tyrosine kinase substrate [K12182]
  143023687: nitric-oxide synthase, brain [K13240; EC 1.14.13.39]
  nSyb (143023216): vesicle-associated membrane protein 2 [K13504]
  143037993: vesicle-associated membrane protein 2 [K13504]
  143039460: scavenger receptor class B, member 1 [K13885]
  Arp1 (143037478): centractin [K16575]
  Atg16 (143028146): autophagy-related protein 16-1 [K17890]
  Rabex-5 (143041395): Rab5 GDP/GTP exchange factor [K20131]
  Vps11 (143026321): vacuolar protein sorting-associated protein 11 [K20179]
  Vps16A (143018603): vacuolar protein sorting-associated protein 16 [K20180]
  dor (143026497): vacuolar protein sorting-associated protein 18 [K20181]
  143017816: vacuolar protein sorting-associated protein 33A [K20182]
  Vps39 (143032038): Vam6/Vps39-like protein vacuolar protein sorting-associated protein 39 [K20183]
  143036953: voltage-gated hydrogen channel 1 [K22644]
  Ccz1 (143026641): vacuolar fusion protein CCZ1, animal type [K27045]
  Gapvd1 (143037482): GTPase-activating protein and VPS9 domain-containing protein 1 [K27566]

Name of this pathway: Phagosome - Oratosquilla oratoria (Japanese mantis shrimp)
KEGG pathway oot04145
Class: Cellular Processes > Transport and catabolism

Phagocytosis is the process of taking in relatively large particles by a cell, and is a central mechanism in the tissue remodeling, inflammation, and defense against infectious agents. A phagosome is formed when the specific receptors on the phagocyte surface recognize ligands on the particle surface. After formation, nascent phagosomes progressively acquire digestive characteristics. This maturation of phagosomes involves regulated interaction with the other membrane organelles, including recycling endosomes, late endosomes and lysosomes. The fusion of phagosomes and lysosomes releases toxic products that kill most bacteria and degrade them into fragments. However, some bacteria have strategies to escape the bactericidal mechanisms associated with phagocytosis and survive within host phagocytes.
